Organism: Utricularia gibba
Source: MapMan bin assignment (PLAZA 5.0)

Genes assigned to this bin (1):
- unitig_899.g15340

MapMan bin: Solute transport > primary active transport > VHP PPase family > proton-translocating pyrophosphatase (VHP2)
Identifier: 24.1.4.2
Parent bin: Solute transport > primary active transport > VHP PPase family
